EMBL GEMs Clostridium homopropionicum DSM 5847, a genome-scale metabolic model of Clostridium homopropionicum DSM 5847: subsystems with one or two reactions
The model file names no subsystems; reactions are grouped by the subsystem or pathway that their identifiers have in BiGG, VMH, KEGG or MetaCyc, so a group may be only a fragment of its pathway.

Benzoate degradation
1. 3-oxoadipyl-CoA thiolase, EC 2.3.1.174
   Coenzyme A + 3-Oxoadipyl-CoA => Acetyl-CoA + Succinyl-CoA  (cytosol)
   Genes: WP_052222710.1

Urea cycle and metabolism of amino groups
1. 4-Aminobutyraldehyde:NAD+ oxidoreductase, EC 1.2.1.3
   4-Aminobutanal + H2O + Nicotinamide adenine dinucleotide phosphate => 4-Aminobutanoate + 2 H+ + Nicotinamide adenine dinucleotide phosphate - reduced  (cytosol)

Tyrosine metabolism
1. 4 carboxy 2 hydroxymuconate 6 semialdehyde dehydrogenase, EC 1.2.1.60
   H2O + Nicotinamide adenine dinucleotide + 2-Hydroxy-5-carboxymethylmuconate-Semialdehyde => 2 H+ + Nicotinamide adenine dinucleotide - reduced + 5-Carboxymethyl-2-hydroxymuconate  (cytosol)
2. 2-hydroxyhepta-2,4-diene-1,7-dioate isomerase
   2-Hydroxyhepta-2-4-dienedioate <=> 2-Oxohept-3-ene-1,7-dioate  (cytosol)
   Genes: WP_052219827.1

Butanoate metabolism
1. 4-hydroxybutanoyl-CoA dehydratase
   4-Hydroxybutanoyl-CoA => H2O + Vinylacetyl-CoA  (cytosol)
   Genes: WP_052220761.1
2. HCO3 equilibration reaction, EC 4.2.1.1
   CO2 + H2O <=> H+ + Bicarbonate  (cytosol)
   Genes: none (spontaneous)

Aminosugars metabolism
1. Phosphoacetylglucosamine mutase, EC 5.4.2.3
   N-Acetyl-D-glucosamine 6-phosphate <=> N-Acetyl-D-glucosamine 1-phosphate  (cytosol)

Vitamins & Cofactor Biosynthesis
1. [acyl-carrier-protein] phosphodiesterase, EC 3.1.4.14
   Acyl carrier protein + H2O => Apoprotein + H+ + Pantetheine 4'-phosphate  (cytosol)
   Genes: WP_052221469.1

Vitamins and Cofactor Biosynthesis
1. Acyl Carrier Protein Synthase, EC 3.6.1.-
   Coenzyme A + H2O => 2 H+ + Pantetheine 4'-phosphate + Adenosine 3',5'-bisphosphate  (cytosol)
   Genes: WP_082204325.1

Thiamine metabolism
1. 4 amino 5 hydroxymethyl 2 methylpyrimidine synthetase
   5-amino-1-(5-phospho-D-ribosyl)imidazole + 2 H+ => 4-Amino-5-hydroxymethyl-2-methylpyrimidine + Glycolaldehyde + Phosphate  (cytosol)
   Genes: WP_052221785.1

IMP Biosynthesis
1. Phosphoribosylaminoimidazole carboxylase, EC 4.1.1.21
   5-amino-1-(5-phospho-D-ribosyl)imidazole + CO2 <=> 5-amino-1-(5-phospho-D-ribosyl)imidazole-4-carboxylate + H+  (cytosol)
   Genes: WP_052219929.1

Stickland Reaction
1. D-alanine transaminase, EC 2.6.1.21
   2-Oxoglutarate + D-Alanine <=> D-Glutamate + Pyruvate  (cytosol)

Glycerolipid metabolism
1. Alcohol dehydrogenase  glycerol  NADP, EC 1.1.1.72
   D-Glyceraldehyde + H+ + Nicotinamide adenine dinucleotide phosphate - reduced => Glycerol + Nicotinamide adenine dinucleotide phosphate  (cytosol)
   Genes: WP_052219725.1
2. Dihydroxyacetone kinase, EC 2.7.1.29
   ATP + Dihydroxyacetone => ADP + Dihydroxyacetone phosphate + H+  (cytosol)
   Genes: WP_082204357.1

Tryptophan metabolism
1. Aldehyde dehydrogenase (indole-3-acetaldehyde, NAD), EC 1.2.1.3
   H2O + Nicotinamide adenine dinucleotide + Indole 3 acetaldehyde => 2 H+ + Nicotinamide adenine dinucleotide - reduced + Indole 3 acetate  (cytosol)
2. Tryptophan transaminase, EC 2.6.1.27
   2-Oxoglutarate + L-Tryptophan <=> L-Glutamate + Indolepyruvate  (cytosol)
   Genes: WP_052219815.1 or WP_052220274.1 or WP_052220391.1

Carbohydrates and related molecules
1. Aldehyde dehydrogenase  aminoacetaldehyde  NAD
   H2O + Nicotinamide adenine dinucleotide + Aminoacetaldehyde => Glycine + H+ + Nicotinamide adenine dinucleotide - reduced  (cytosol)

Phenylalanine, tyrosine and tryptophan biosynthesis
1. Anthranilate synthase 2, EC 4.1.3.27
   Chorismate + Ammonium => Anthranilate + H+ + H2O + Pyruvate  (cytosol)
   Genes: WP_052221107.1 and WP_052221108.1

ATP-driven transport
1. L-arginine transport via ABC system, EC 3.6.3.21
   ATP [cytosol] + H2O [cytosol] + L-Arginine [extracellular space] => ADP [cytosol] + L-Arginine [cytosol] + H+ [cytosol] + Phosphate [cytosol]
   Genes: WP_052221132.1 and WP_052221181.1 and WP_052222042.1
2. L-threonine transport via ABC system
   ATP [cytosol] + H2O [cytosol] + L-Threonine [extracellular space] => ADP [cytosol] + H+ [cytosol] + Phosphate [cytosol] + L-Threonine [cytosol]
   Genes: WP_052222989.1 and WP_052222990.1 and WP_052222991.1 and WP_052222992.1 and WP_052222993.1

Alternate Carbon and Nitrogen source, Amines and Polyamines Metabolism
1. Betaine-aldehyde dehydrogenase, EC 1.2.1.8
   Betaine aldehyde + H2O + Nicotinamide adenine dinucleotide phosphate => Glycine betaine + 2 H+ + Nicotinamide adenine dinucleotide phosphate - reduced  (cytosol)

Coenzymes and prosthetic groups
1. Biotin synthase, EC 2.8.1.6
   Dethiobiotin + 2 Sulfur => Biotin + H+ + Hydrogen sulfide  (cytosol)

Cellulose Metabolism
1. Cellobiose phosphorylase, EC 2.4.1.20
   Phosphate + Cellobiose <=> D-Glucose 1-phosphate + D-Glucose  (cytosol)
   Genes: WP_052220522.1

Other Amino Acid Metabolism
1. Choline dehydrogenase, EC 1.1.1.1
   Choline + Nicotinamide adenine dinucleotide => Betaine aldehyde + H+ + Nicotinamide adenine dinucleotide - reduced  (cytosol)
   Genes: WP_052221350.1

Folate biosynthesis
1. Dihydroneopterin aldolase
   Dihydroneopterin => Glycolaldehyde + 2 Amino 4 hydroxy 6 hydroxymethyl 7 8 dihydropteridine  (cytosol)
   Genes: WP_052220905.1
2. Dihydropteroate synthase
   4-Aminobenzoate + 2 Amino 4 hydroxy 6 hydroxymethyl 7 8 dihydropteridine => Dihydropteroate + H2O  (cytosol)
   Genes: WP_052220904.1

Riboflavin metabolism
1. GTP cyclohydrolase II
   GTP + 3 H2O => Formate + 2 H+ + Diphosphate + 2 5 Diamino 6 hydroxy 4 5 phosphoribosylamino pyrimidine  (cytosol)
   Genes: WP_052222182.1
2. Diaminohydroxyphosphoribosylaminopyrimidine deaminase
   H+ + H2O + 2 5 Diamino 6 hydroxy 4 5 phosphoribosylamino pyrimidine => 5-Amino-6-(5'-phosphoribosylamino)uracil + Ammonium  (cytosol)
   Genes: WP_052222184.1

Pyrimidine catabolism
1. Dihydrouracil dehydrogenase (NADP), EC 1.3.1.2
   5,6-dihydrouracil + Nicotinamide adenine dinucleotide phosphate <=> H+ + Nicotinamide adenine dinucleotide phosphate - reduced + Uracil  (cytosol)
   Genes: WP_052221087.1

Fatty Acid Metabolism
1. FAO10
   ATP + 9 Coenzyme A + 7 Flavin adenine dinucleotide oxidized + 8 H2O + 8 Nicotinamide adenine dinucleotide + Octadecenoate (n-C18:1) => 9 Acetyl-CoA + AMP + 7 Flavin adenine dinucleotide reduced + 8 H+ + 8 Nicotinamide adenine dinucleotide - reduced + Diphosphate  (cytosol)

Fructose and mannose metabolism
1. D Fructose 1 phosphate D glyceraldehyde 3 phosphate lyase, EC 4.1.2.13
   D-Fructose 1-phosphate <=> Dihydroxyacetone phosphate + D-Glyceraldehyde  (cytosol)
   Genes: WP_052221779.1
2. Mannose 1 phosphate guanylyltransferase, EC 2.7.7.13
   GTP + H+ + D-Mannose 1-phosphate => GDP-D-mannose + Diphosphate  (cytosol)
   Genes: WP_052220301.1

Wood Ljungadhl Pathway
1. Formate Dehydrogenase(Ferredoxin dependent)
   CO2 + H+ + Ferredoxin (reduced form 4:2) => Formate + Ferredoxin (oxidized form 4:2)  (cytosol)
   Genes: WP_052220419.1

Phosphate and sulfur
1. FMN dependent monooxygenase  taurine
   O2 + Taurine + Flavin mononucleotide reduced => FMN + H+ + H2O + Sulfite + Aminoacetaldehyde  (cytosol)

Galactose metabolism
1. Beta-glucuronidase (tryptophanyl)
   H2O + Tryptophanyl-beta-D-glucuronide => D-Glucuronate + H+ + L-Tryptophan  (cytosol)
2. Glucuronosyltransferase (tryptophanyl)
   L-Tryptophan + UDP-D-glucuronate <=> UDP + Tryptophanyl-beta-D-glucuronide  (cytosol)

Putative Transporters
1. D-glucarate transport via proton symport, reversible
   D-Glucarate [extracellular space] + H+ [extracellular space] <=> D-Glucarate [cytosol] + H+ [cytosol]

Glyoxylate Metabolism
1. Glycerate kinase, EC 2.7.1.31
   ATP + (R)-Glycerate => 3-Phospho-D-glycerate + ADP + H+  (cytosol)
   Genes: WP_052219718.1

Glyoxylate and dicarboxylate metabolism
1. Glycolate oxidase, EC 1.1.3.15
   Glycolate + O2 => Glyoxylate + Hydrogen peroxide  (cytosol)
   Genes: WP_052220576.1
2. Serine-glyoxilate aminotransferase, EC 2.6.1.45
   Glyoxylate + L-Serine <=> Glycine + Hydroxypyruvate  (cytosol)
   Genes: WP_052222921.1

Methylglyoxal Metabolism
1. Hydroxyacylglutathione hydrolase, EC 3.1.2.6
   H2O + (R)-S-Lactoylglutathione => Reduced glutathione + H+ + D-Lactate  (cytosol)
   Genes: WP_052220253.1
2. Methylglyoxal synthase, EC 4.2.3.3
   Dihydroxyacetone phosphate => Methylglyoxal + Phosphate  (cytosol)
   Genes: WP_052220334.1 or WP_052220490.1 (can also be spontaneous)

Calvin cycle/Pentose phosphate pathway
1. Glyoxalase I; Ni-dependent, EC 4.4.1.5
   (R)-S-Lactoylglutathione <=> Reduced glutathione + Methylglyoxal  (cytosol)

Nitrite metabolism
1. Hydroxylamine reductase, EC 1.7.99.1
   2 H+ + Nicotinamide adenine dinucleotide - reduced + Hydroxylamine => H2O + Nicotinamide adenine dinucleotide + Ammonium  (cytosol)
   Genes: WP_052222494.1

Citrate cycle (TCA cycle)
1. Isocitrate dehydrogenase (NAD), EC 1.1.1.41
   Isocitrate + Nicotinamide adenine dinucleotide <=> 2-Oxoglutarate + CO2 + Nicotinamide adenine dinucleotide - reduced  (cytosol)
   Genes: WP_052220032.1

Channel-type facilitator
1. Potassium transport out via proton antiport
   Potassium [cytosol] + H+ [extracellular space] => H+ [cytosol] + Potassium [extracellular space]
   Genes: WP_052222999.1 or WP_052223000.1 or WP_052223005.1 or WP_052223006.1

Starch and sucrose metabolism
1. Alpha glucosidase, EC 3.2.1.20
   H2O + Maltose => 2 D-Glucose  (cytosol)
   Genes: WP_052222904.1

Photosynthesis
1. Mehler reaction, EC 1.6.3.2
   H+ + Nicotinamide adenine dinucleotide phosphate - reduced + 0.5 O2 => H2O + Nicotinamide adenine dinucleotide phosphate  (cytosol)
   Genes: WP_052219645.1

1 2 Propanediol Catabolism
1. Methylmalonate-semialdehyde dehydrogenase (propanol), EC 1.2.1.87
   Coenzyme A + Nicotinamide adenine dinucleotide + Propanal <=> H+ + Nicotinamide adenine dinucleotide - reduced + Propanoyl-CoA  (cytosol)
   Genes: WP_052222510.1

NAD Metabolism
1. Nicotinate-mononucleotide adenylyltransferase, EC 6.3.5.1
   ATP + Deamino-NAD+ + L-Glutamine + H2O => AMP + L-Glutamate + H+ + Nicotinamide adenine dinucleotide + Diphosphate  (cytosol)
   Genes: WP_052220016.1
2. Purine nucleoside phosphorylase, EC 2.4.2.1
   Phosphate + N Ribosylnicotinamide C11H15N2O5 <=> H+ + Nicotinamide + Alpha-D-Ribose 1-phosphate  (cytosol)
   Genes: WP_052220371.1 or WP_052220611.1

Nicotinate and nicotinamide metabolism
1. NAPRTase, EC 2.4.2.11
   H+ + Nicotinate + 5-Phospho-alpha-D-ribose 1-diphosphate => Nicotinate D-ribonucleotide + Diphosphate  (cytosol)
   Genes: WP_052219668.1

Purine metabolism
1. Nucleoside diphosphate kinase  ATPIDP, EC 2.7.4.6
   ATP + IDP => ADP + ITP  (cytosol)
   Genes: WP_052219791.1

Biomass and maintenance functions
1. Nucleoside-triphosphatase (ATP), EC 3.6.4.9
   ATP + H2O => ADP + H+ + Phosphate  (cytosol)
   Genes: WP_052219975.1 or WP_052220696.1 or WP_082204439.1
2. ATP maintenance requirement, EC 3.6.1.15, 3.6.1.3, 3.6.1.5
   ATP + H2O => ADP + H+ + Phosphate  (cytosol)
   Genes: none (spontaneous)

Nitrate Reduction Pathway
1. Nitrite Reductase (hydroxylamine forming)
   5 H+ + Nitrite + 2 Ferredoxin (reduced form 4:2) => H2O + 2 Ferredoxin (oxidized form 4:2) + Hydroxylamine  (cytosol)

TCA cycle
1. Pyruvate carboxylase, EC 6.4.1.1
   ATP + Bicarbonate + Pyruvate => ADP + H+ + Oxaloacetate + Phosphate  (cytosol)
   Genes: WP_052222129.1
2. Pyruvate dehydrogenase (dihydrolipoamide dehydrogenase) reversible, EC 1.8.1.4
   Nicotinamide adenine dinucleotide + Dihydrolipoamide => H+ + Nicotinamide adenine dinucleotide - reduced + Lipoamide  (cytosol)
   Genes: WP_052219808.1

Gluconeogenesis
1. Pyruvate dehydrogenase (lipoamide), EC 1.2.4.1
   H+ + Pyruvate + Lipoamide => CO2 + S-Acetyldihydrolipoamide  (cytosol)
   Genes: WP_052219808.1
2. Pyruvate dehydrogenase (dihydrolipoamide) reversible, EC 2.3.1.12
   Coenzyme A + S-Acetyldihydrolipoamide <=> Acetyl-CoA + Dihydrolipoamide  (cytosol)

Respiration
1. Polyphosphate kinase
   ATP + Diphosphate => ADP + Inorganic triphosphate  (cytosol)
   Genes: WP_052220378.1 or WP_052221308.1
2. Polyphosphate kinase
   ATP + Phosphate => ADP + Diphosphate  (cytosol)
   Genes: WP_052221308.1

Starch metabolism
1. Pullulane hydrolysis by alpha-1,6 pullulanase and ?
   399 H2O + Pullulan (n=1200 repeat units, alpha-1,4 and alph-1,6 bounds) => 400 Maltotriose  (extracellular space)
   Genes: WP_052222631.1

Nucleotides
1. Sulfate adenylyltransferase, EC 2.7.7.4
   ATP + H+ + Sulfate => Adenosine 5'-phosphosulfate + Diphosphate  (cytosol)
   Genes: WP_052220435.1 and WP_074782747.1

Glycogen and sucrose metabolism
1. Sucrose phosphate synthase, EC 2.4.1.14
   D-Fructose 6-phosphate + UDPglucose => H+ + Sucrose 6-phosphate + UDP  (cytosol)
   Genes: WP_052222752.1

Alanine, aspartate and glutamate metabolism
1. Serine-pyruvate aminotransferase, EC 2.6.1.51
   Pyruvate + L-Serine <=> L-Alanine + Hydroxypyruvate  (cytosol)
   Genes: WP_052222921.1

Oxidoreduction of electron transfer metabolites
1. Succinyl-coA reductase (NADPH), EC 1.2.1.76
   H+ + Nicotinamide adenine dinucleotide phosphate - reduced + Succinyl-CoA <=> Coenzyme A + Nicotinamide adenine dinucleotide phosphate + Succinic semialdehyde  (cytosol)

Cofactor and Prosthetic Group Metabolism
1. Hydrogen peroxide reductase (thioredoxin), EC 1.11.1.16
   Hydrogen peroxide + Reduced thioredoxin => 2 H2O + Oxidized thioredoxin  (cytosol)
   Genes: WP_052221481.1 and WP_052221766.1

Glycine, serine, alanine, and threonine metabolism
1. Threonine aldolase, EC 4.1.2.5
   L-Threonine => Acetaldehyde + Glycine  (cytosol)
   Genes: WP_052222969.1

Aminosugar metabolism
1. UDP-N-acetyl-D-glucosamine 2-epimerase (Hydrolysis), EC 5.1.3.7
   H2O + UDP-N-acetyl-D-glucosamine => N-Acetyl-D-mannosamine + H+ + UDP  (cytosol)
   Genes: WP_052220294.1 or WP_052220303.1 or WP_052221005.1